Cyanoamino acid metabolism - Polymorphobacter sp. PAMC 29334
KEGG pathway poq00460
Organism: Polymorphobacter sp. PAMC 29334 (Prokaryotes > Bacteria > Alphaproteobacteria > Polymorphobacter)
Projected from a reference pathway through KEGG orthologs, so not all of it need apply to this organism.
Only part of this genome's gene assignments is listed here.
Class: Metabolism > Metabolism of other amino acids

Reactions
alpha-Aminopropiononitrile => Alanine. alpha-Aminopropiononitrile + 2 H2O <=> Alanine + Ammonia (R03542, EC 3.5.5.1). Catalysed by nitrilase: KZX46_06645, KZX46_12970.
gamma-Amino-gamma-cyanobutanoate => Glutamate. gamma-Amino-gamma-cyanobutanoate + 2 H2O <=> Glutamate + Ammonia (R01887, EC 3.5.5.1). Catalysed by nitrilase: KZX46_06645, KZX46_12970.
L-Asparagine => L-Aspartate. L-Asparagine + H2O <=> L-Aspartate + Ammonia (R00485, EC 3.5.1.1). Catalysed by L-asparaginase / beta-aspartyl-peptidase: KZX46_11245.
3-Cyano-L-alanine => gamma-Glutamyl-beta-cyanoalanine. 3-Cyano-L-alanine + L-Glutamate <=> gamma-Glutamyl-beta-cyanoalanine + H2O (R03970, EC 2.3.2.2). Catalysed by gamma-glutamyltranspeptidase / glutathione hydrolase: ggt (KZX46_05610).
3-Aminopropiononitrile => gamma-Glutamyl-beta-aminopropiononitrile. 3-Aminopropiononitrile + L-Glutamate <=> gamma-Glutamyl-beta-aminopropiononitrile + H2O (R03971, EC 2.3.2.2). Catalysed by gamma-glutamyltranspeptidase / glutathione hydrolase: ggt.
Glycine <=> L-Serine. 5,10-Methylenetetrahydrofolate + Glycine + H2O <=> Tetrahydrofolate + L-Serine (R00945, EC 2.1.2.1). Catalysed by glycine hydroxymethyltransferase: KZX46_16925.
